RHOF: predicted functional interactions
Reactome functional interaction network. Organism: Homo sapiens.

RHOF has a predicted functional interaction (classifier score) with ARHGAP12 (0.92), ARHGAP5 (0.91), BAIAP2 (0.89), CDC42 (0.96), CDC42BPA (0.89), CDC42BPB (0.92), CDK5 (0.92), CFL2 (0.92), DOCK8 (0.89), FMNL1 (0.91), HSPA1A (0.89), IQGAP1 (0.92), MAP2K1 (0.92), MTOR (0.92), MYO5A (0.89), MYO6 (0.89), MYO9B (0.89), NCKAP1 (0.89), PAK2 (0.92), PAK4 (0.92), PHB1 (0.89), PIP5K1A (0.89), PKN2 (0.95), PPM1G (0.89), PPP1R9A (0.91), PRKCI (0.92), RAB11B (0.89), RAB1A (0.92), RAP1B (0.90), RHOA (0.95), RHOBTB1 (0.89), RHOJ (0.92), RHOQ (0.98), RHOV (0.90), RICTOR (0.89), ROCK1 (0.91), ROCK2 (0.91), RRAS2 (0.92), SLC9A1 (0.89), SYDE1 (0.91), TPM4 (0.93).